Organism: Tinamus guttatus. Proteins placed by automatic annotation (unreviewed entries).

Member: iodide peroxidase (EC 1.11.1.8). Genes: N309_08261 (A0A099YX54)
  [thyroglobulin]-3-iodo-L-tyrosine + iodide + H2O2 + H(+) = [thyroglobulin]-3,5-diiodo-L-tyrosine + 2 H2O [RHEA:48960]
  2 [thyroglobulin]-3,5-diiodo-L-tyrosine + H2O2 = [thyroglobulin]-L-thyroxine + [thyroglobulin]-dehydroalanine + 2 H2O [RHEA:48964]
  [thyroglobulin]-3-iodo-L-tyrosine + [thyroglobulin]-3,5-diiodo-L-tyrosine + H2O2 = [thyroglobulin]-3,3',5-triiodo-L-thyronine + [thyroglobulin]-dehydroalanine + 2 H2O [RHEA:48968]
  [thyroglobulin]-L-tyrosine + iodide + H2O2 + H(+) = [thyroglobulin]-3-iodo-L-tyrosine + 2 H2O [RHEA:48956]
  2 iodide + H2O2 + 2 H(+) = diiodine + 2 H2O [RHEA:23336]

Pathway: thyroid hormone biosynthesis (hormone biosynthesis) in Tinamus guttatus.
